INA: predicted functional interactions
Reactome functional interaction network. Organism: Homo sapiens.

- INA has a predicted functional interaction (classifier score) with FXR1 (0.91), PRPH (0.93).